Lysine degradation - Pseudodesulfovibrio portus
KEGG pathway ppor00310
Organism: Pseudodesulfovibrio portus (Prokaryotes > Bacteria > Thermodesulfobacteriota > Pseudodesulfovibrio)
Genes are placed on KEGG's reference pathway by orthology. The organism may not use every step.
Class: Metabolism > Amino acid metabolism

Reactions:
* (S)-2-Hydroxyglutarate => 2-Oxoglutarate. (S)-2-Hydroxyglutarate + Quinone <=> 2-Oxoglutarate + Hydroquinone (R12217, EC 1.1.5.13). Catalysed by (S)-2-hydroxyglutarate dehydrogenase: JCM14722_31720.
* L-Lysine <=> D-Lysine (R00460, EC 5.1.1.10). Catalysed by amino-acid racemase: JCM14722_07880.
* Enzyme N6-(dihydrolipoyl)lysine => Enzyme N6-(lipoyl)lysine. Enzyme N6-(dihydrolipoyl)lysine + NAD+ <=> Enzyme N6-(lipoyl)lysine + NADH + H+ (R07618, EC 1.8.1.4). Catalysed by dihydrolipoyl dehydrogenase: lpdA (JCM14722_29270).
* L-Lysine <=> (3S)-3,6-Diaminohexanoate (R00461, EC 5.4.3.2). Catalysed by lysine 2,3-aminomutase: kamA (JCM14722_25910).
